MapMan bin: Clade-specific metabolism > Brassicaceae > glucosinolate biosynthesis > methylthioalkylmalate isomerase heterodimer > large subunit
Species: Triticum turgidum
Database: MapMan bin assignment (PLAZA 5.0)
Identifier: 30.1.1.3.1
Parent bin: Clade-specific metabolism > Brassicaceae > glucosinolate biosynthesis > methylthioalkylmalate isomerase heterodimer

Genes assigned to this bin (3):
- TRITD6Av1G020430
- TRITD2Bv1G060150
- TRITD6Bv1G030870
